L-lysine biosynthesis via DAP pathway in Prauserella marina

Class: Amino-acid biosynthesis. Proteins placed by automatic annotation (unreviewed entries).

Sub-pathway: (S)-tetrahydrodipicolinate from L-aspartate
Step 1 of 4: aspartate kinase (EC 2.7.2.4). Genes: SAMN05421630_10460 (A0A222VXM5)
  L-aspartate + ATP = 4-phospho-L-aspartate + ADP [RHEA:23776]
Step 2 of 4: aspartate-semialdehyde dehydrogenase (EC 1.2.1.11). Genes: asd (SAMN05421630_110104, A0A222VRJ3), asd (SAMN05421630_10461, A0A222VX88)
  L-aspartate 4-semialdehyde + phosphate + NADP(+) = 4-phospho-L-aspartate + NADPH + H(+) [RHEA:24284]
Step 3 of 4: 4-hydroxy-tetrahydrodipicolinate synthase (EC 4.3.3.7). Genes: dapA (SAMN05421630_102146, A0A222VKV4), dapA (SAMN05421630_101470, A0A222VN65), dapA (SAMN05421630_109289, A0A222VS89)
  L-aspartate 4-semialdehyde + pyruvate = (2S,4S)-4-hydroxy-2,3,4,5-tetrahydrodipicolinate + H2O + H(+) [RHEA:34171]
Step 4 of 4: 4-hydroxy-tetrahydrodipicolinate reductase (EC 1.17.1.8). Genes: dapB (SAMN05421630_101451, A0A222VNC0)
  (S)-2,3,4,5-tetrahydrodipicolinate + NAD(+) + H2O = (2S,4S)-4-hydroxy-2,3,4,5-tetrahydrodipicolinate + NADH + H(+) [RHEA:35323]
  (S)-2,3,4,5-tetrahydrodipicolinate + NADP(+) + H2O = (2S,4S)-4-hydroxy-2,3,4,5-tetrahydrodipicolinate + NADPH + H(+) [RHEA:35331]

Sub-pathway: LL-2,6-diaminopimelate from (S)-tetrahydrodipicolinate (succinylase route)
Step 1 of 3: 2,3,4,5-tetrahydropyridine-2,6-dicarboxylate N-succinyltransferase (EC 2.3.1.117). Genes: dapD (SAMN05421630_11498, A0A222VK80)
  (S)-2,3,4,5-tetrahydrodipicolinate + succinyl-CoA + H2O = (S)-2-succinylamino-6-oxoheptanedioate + CoA [RHEA:17325]

Sub-pathway: DL-2,6-diaminopimelate from LL-2,6-diaminopimelate
Step 1 of 1: diaminopimelate epimerase (EC 5.1.1.7). Genes: dapF (SAMN05421630_108236, A0A1G6UV97)
  (2S,6S)-2,6-diaminopimelate = meso-2,6-diaminopimelate [RHEA:15393]

Sub-pathway: L-lysine from DL-2,6-diaminopimelate
Step 1 of 1: diaminopimelate decarboxylase (EC 4.1.1.20). Genes: lysA (SAMN05421630_10751, A0A222VVR4)
  meso-2,6-diaminopimelate + H(+) = L-lysine + CO2 [RHEA:15101]
